Neuroactive ligand-receptor interaction - Bufo gargarizans (Asiatic toad)
KEGG pathway bgar04080
Organism: Bufo gargarizans (Asiatic toad) (Eukaryotes > Animals > Amphibians > Anura)
Derived from the reference map by orthology, which does not show that the pathway is active here.
Class: Environmental Information Processing > Signaling molecules and interaction

Interactions and regulation (reference wiring, genes placed by orthology)
Acetylcholine activates CHRM1 group (CHRM1, CHRM2, CHRM4, CHRM5).
L-Adrenaline/L-Noradrenaline activates ADRA1B group (ADRA1B, ADRA1D, ADRA2B, ADRA2C, ADRB1, ADRB2, 122924034 [ADRA1A], 122926379 [ADRA2A], 122940899 [ADRA2A], 122941153 [ADRA2A], 122927142 [ADRB3]).
Dopamine activates DRD1 group (DRD1, DRD2, DRD4, DRD5, 122942457 [DRD5]).
122944083 [GHRL] activates GHSR/122919759 [GHSR].
POMC activates MC2R group (MC2R, MC3R, MC4R, MC5R).
PLG group (PLG, 122942231 [PRSS1_2_3], 122942232 [PRSS1_2_3], 122942233 [PRSS1_2_3], 122942234 [PRSS1_2_3], 122942235 [PRSS1_2_3], 122942237 [PRSS1_2_3], 122926308 [PRSS1_2_3], 122926337 [PRSS1_2_3], 122940246 [PRSS1_2_3], 122940250 [PRSS1_2_3], 122940557 [PRSS1_2_3], 122940569 [PRSS1_2_3], 122940594 [PRSS1_2_3], 122940595 [PRSS1_2_3], 122940604 [PRSS1_2_3], 122940610 [PRSS1_2_3], 122940611 [PRSS1_2_3], 122940612 [PRSS1_2_3], 122940615 [PRSS1_2_3], 122940621 [PRSS1_2_3], 122940633 [PRSS1_2_3], 122940645 [PRSS1_2_3], 122926985 [PRSS1_2_3], 122940712 [PRSS1_2_3], 122938788 [PRSS1_2_3], 122920581 [F2], 122920976 [F2], 122921050 [F2], 122930909 [CTSG], 122936378 [GZMA], 122936387 [GZMA], 122936392 [GZMA], 122936408 [GZMA], 122936434 [GZMA]) activates F2RL1 group (F2RL1, F2RL2, F2RL3, 122936018 [F2R], 122936061 [F2R], 122936072 [F2R], 122929454 [F2R], 122929461 [F2R], 122929467 [F2R], 122929482 [F2R], 122929491 [F2R]).
UTS2B activates 122943115 [UTS2R] group (122943115 [UTS2R], 122926318 [UTS2R], 122941435 [UTS2R], 122941559 [UTS2R]).
122926800 [AVP] activates AVPR1A group (AVPR1A, AVPR1B, AVPR2, 122925841 [AVPR2]).
Anandamide/2-Arachidonoylglycerol activates CNR1/CNR2.
2-Acetyl-1-alkyl-sn-glycero-3-phosphocholine activates PTAFR.
CALCB/ADM/122926695 [ADM] activates CALCR/CALCRL.
CRH group (CRH, UCN, UCN3, 122933970 [UCN]) activates 122942056 [CRHR1]/122938241 [CRHR2]/122938614 [CRHR2].
Calcitonin activates CALCR/CALCRL.
LYPD6/LYPD6B activates CHRNA2 group (CHRNA2, CHRNA5, CHRNA9, CHRNA10, CHRNB2, CHRNB3, CHRNB4, CHRND, CHRNG, 122944381 [CHRNA1], 122945609 [CHRNA1], 122929732 [CHRNA3], 122941032 [CHRNA4], 122926701 [CHRNA6], 122929662 [CHRNA7], 122926685 [CHRNA7], 122929359 [CHRNE], 122923909 [CHRNE], 122923916 [CHRNE]).
N-Acetylaspartylglutamate activates GRIN2A group (GRIN2A, GRIN2B, GRIN2C, GRIN2D, GRIN3A, GRIN3B, 122946141 [GRIN1], 122946147 [GRIN1]).
4-Aminobutanoate activates GABRA2 group (GABRA2, GABRA5, GABRA1, GABRA6, GABRB1, GABRB3, GABRD, GABRG3, GABRG2, GABRP, GABRR3, 122946423 [GABRA], 122935000 [GABRR], 122946757 [GABRQ]).
Acetylcholine activates CHRNA2 group.
Serotonin activates HTR1B group (HTR1B, HTR1E, HTR1A, HTR1D, HTR1F, HTR2B, HTR2A, HTR4, HTR5A, HTR6, HTR7, 122940422 [HTR2], 122923425 [HTR5], 122926554 [HTR7]).
Histamine activates HRH1 group (HRH1, HRH2, HRH3, 122939343 [HRH3], 122939344 [HRH3], 122939345 [HRH3], 122920108 [HRH3]).
Tyramine/Tryptamine/Octopamine activates 122935398 [TAAR] group (122935398 [TAAR], 122935399 [TAAR], 122935402 [TAAR], 122935906 [TAAR]).
NMS/122941834 [NMU]/122925315 [NMU] activates NMUR1/NMUR2/122926329 [NMUR1].
NPVF activates NPFFR1/NPFFR2.
PMCH activates MCHR2 group (MCHR2, 122945505 [MCHR1], 122945812 [MCHR1], 122927132 [MCHR1]).
GNRH1/122926714 [GNRH] activates 122929550 [GNRHR]/122925698 [GNRHR].
TRH activates TRHR group (TRHR, 122920918 [TRHR], 122921054 [TRHR], 122941784 [TRHR]).
GCG activates GCGR/122945497 [GCGR].
GCG activates GLP2R.
ATP/UTP/ADP activates P2RX1 group (P2RX1, P2RX3, P2RX4, P2RX5, P2RX7).
L-Glutamate activates GRIA1 group (GRIA1, GRIA2, GRIA3, GRIK1, GRIK2, GRIK3, GRIK4, GRIK5, GRID1, GRID2, GRIN2A, GRIN2B, GRIN2C, GRIN2D, GRIN3A, GRIN3B, 122925899 [GRIA4], 122946141 [GRIN1], 122946147 [GRIN1]).
L-Aspartate activates GRIA1 group.
L-Cysteate activates GRIA1 group.
L-Homocysteic acid activates GRIA1 group.
APELA activates APLNR.
AGT activates AGTR1/AGTR2/122931463 [AGTR1].
NPY/PYY activates NPY1R group (NPY1R, NPY5R, GPR83, 122926482 [NPY2R], 122929489 [NPY4R], 122941577 [NPY4R]).
NPB activates NPBWR1/NPBWR2.
NPS activates NPSR1.
FSHB/CGA activates 122935510 [FSHR].
CGA activates LHCGR.
CGA/122933231 [TSHB] activates TSHR.
GPHA2/GPHB5 activates TSHR.
Melatonin activates MTNR1A group (MTNR1A, GPR50, 122926495 [MTNR1A], 122932696 [MTNR1B]).
1-Acyl-sn-glycerol 3-phosphate activates LPAR4 group (LPAR4, LPAR2, LPAR3, 122931072 [LPAR1], 122920463 [LPAR1]).
PTH activates PTH2R/122940867 [PTH1R].
ADCYAP1 activates ADCYAP1R1.
Glycine activates GLRA1 group (GLRA1, GLRA2, GLRA3, GLRB).
beta-Alanine activates GLRA1 group.
Taurine activates GLRA1 group.
N-Arachidonyldopamine activates TRPV1.
GRP/122929722 [NMB] activates NMBR/GRPR/BRS3.
122934424 [KNG] group (122934424 [KNG], 122936091 [KNG], 122936275 [KNG], 122936326 [KNG]) activates 122921832 [BDKRB2]/122921909 [BDKRB2]/122921669 [BDKRB2].
C3 group (C3, 122922745 [C3], 122925554 [C3], 122925555 [C3], 122925556 [C3], 122927155 [C3], 122927156 [C3], 122927157 [C3], 122927158 [C3], 122927159 [C3]) activates 122941250 [C3AR1].
Bombesin activates NMBR/GRPR/BRS3.
NTS activates NTSR1 group (NTSR1, 122923313 [NTSR1], 122940274 [NTSR1], 122940275 [NTSR1]).
POMC group (POMC, PENK, PDYN, PNOC) activates OPRD1 group (OPRD1, OPRK1, OPRM1, OPRL1).
QRFP activates QRFPR/122929513 [QRFPR].
Morphine activates OPRD1 group.
Endomorphin-1/Endomorphin-2 activates OPRD1 group.
Prostaglandin D2 activates PTGDR.
Prostaglandin E2 activates PTGER2 group (PTGER2, PTGER3, PTGER4, 122929444 [PTGER1], 122924954 [PTGER2]).
Sphingosine 1-phosphate/Sphinganine 1-phosphate activates S1PR1 group (S1PR1, S1PR3, S1PR2, S1PR4, 122929295 [S1PR5]).
Leukotriene B4 activates 122938431 [LTB4R1] group (122938431 [LTB4R1], 122938969 [LTB4R1], 122920812 [LTB4R1], 122933324 [LTB4R1], 122933337 [LTB4R1], 122933344 [LTB4R1], 122938391 [LTB4R2], 122933319 [LTB4R2]).
VIP activates VIPR2/122942041 [VIPR1]/122938301 [VIPR1].
N-Oleoyldopamine activates TRPV1.
Anandamide activates TRPV1.
Porphyrin activates TSPO.
Palmitoylethanolamide activates TRPV1.
C5 activates 122946215 [C5AR1].
CCK activates CCKAR/122923127 [CCKAR].
Lipoxin A4 activates 122926718 [FPRL].
122926883 [OXT] activates OXTR.
SST/122926204 [CORT] activates SSTR1 group (SSTR1, SSTR2, SSTR3, SSTR4, SSTR5).
Prostaglandin F2alpha activates PTGFR.
Thromboxane A2 activates TBXA2R.
AGT activates 122927676 [MAS1].
RLN3 group (RLN3, RLN2, INSL5, 122931280 [INSL3]) activates RXFP1 group (RXFP1, RXFP2, RXFP3, RXFP4, 122919808 [RXFP2]).
L-Glutamate/L-Aspartate/L-Cysteate activates GRM1 group (GRM1, GRM2, GRM3, GRM4, GRM5, GRM7, GRM8, 122946258 [GRM6]).
122941827 [GH] activates GHR.
Cortisol activates NR3C1.
Triiodothyronine/Thyroxine activates THRA/THRB.
EDN1 group (EDN1, EDN2, EDN3, 122923129 [EDN1]) activates EDNRA/EDNRB/122919387 [EDNRB].
GAL/122926149 [GAL] activates GALR1 group (GALR1, GALR2, GALR3, 122945644 [GALR2]).
SPX activates GALR1 group.
TAC1 activates TACR1.
Adenosine activates ADORA2A group (ADORA2A, ADORA2B, ADORA3, 122930291 [ADORA1]).
ATP/UTP/ADP activates P2RY1 group (P2RY1, P2RY4, P2RY6, LPAR6, P2RY10, LPAR4, P2RY14, P2RY8, P2RY11, 122923232 [P2RY2], 122923234 [P2RY2], 122920745 [P2RY1], 122941410 [P2RY1], 122929286 [P2RY4], 122929343 [LPAR6], 122924293 [LPAR6], 122933758 [CXCR8], 122933760 [CXCR8]).
Leukotriene C4/Leukotriene D4/Leukotriene E4 activates CYSLTR1/122935031 [CYSLTR1].
4-Aminobutanoate activates GABBR2/GABBR1/GPR156.
LEP activates LEPR.
PRL/122926151 [PRL] activates PRLR.
Progesterone activates PGRMC2/PGRMC1.
Progesterone activates PAQR6/PAQR9.
Progesterone activates the complex of PGRMC2/PGRMC1 + TMEM97.

Genes
CHRM1 (122920639): LOW QUALITY PROTEIN: muscarinic acetylcholine receptor M1 [K04129]
CHRM2 (122928423): muscarinic acetylcholine receptor M2 [K04130]
CHRM4 (122920738): muscarinic acetylcholine receptor M4 isoform X1 [K04132]
CHRM5 (122922186): muscarinic acetylcholine receptor M5 [K04133]
122924034: alpha-1A adrenergic receptor-like [K04135]
ADRA1B (122926528): alpha-1B adrenergic receptor [K04136]
ADRA1D (122939259): alpha-1D adrenergic receptor [K04137]
122926379: alpha-2Da adrenergic receptor-like [K04138]
122940899: LOW QUALITY PROTEIN: alpha-2A adrenergic receptor-like [K04138]
122941153: alpha-2A adrenergic receptor-like [K04138]
ADRA2B (122929496): alpha-2B adrenergic receptor [K04139]
ADRA2C (122927844): alpha-2C adrenergic receptor [K04140]
ADRB1 (122941104): beta-1 adrenergic receptor [K04141]
ADRB2 (122926098): beta-2 adrenergic receptor [K04142]
122927142: beta-4C adrenergic receptor-like [K04143]
DRD1 (122926166): D(1A) dopamine receptor [K04144]
DRD2 (122926928): D(2) dopamine receptor isoform X1 [K04145]
DRD4 (122921042): D(4) dopamine receptor [K04147]
122942457: D(1C) dopamine receptor [K05840]
DRD5 (122929632): D(1B) dopamine receptor [K05840]
HRH1 (122943550): histamine H1 receptor [K04149]
HRH2 (122926394): histamine H2 receptor [K04150]
122939343: histamine H3 receptor-like [K04151]
122939344: histamine H3 receptor-like [K04151]
122939345: histamine H3 receptor-like [K04151]
122920108: uncharacterized protein LOC122920108 [K04151]
HRH3 (122941634): histamine H3 receptor [K04151]
HTR1B (122935720): 5-hydroxytryptamine receptor 1B [K04153]
HTR1E (122935985): 5-hydroxytryptamine receptor 1E [K04153]
HTR1A (122936260): 5-hydroxytryptamine receptor 1A [K04153]
HTR1D (122931587): 5-hydroxytryptamine receptor 1D [K04153]
HTR1F (122933079): 5-hydroxytryptamine receptor 1F [K04153]
HTR2B (122934431): 5-hydroxytryptamine receptor 2B [K04157]
122940422: 5-hydroxytryptamine receptor 2A-like [K04157]
HTR2A (122932943): 5-hydroxytryptamine receptor 2A [K04157]
HTR4 (122926068): 5-hydroxytryptamine receptor 4 [K04160]
122923425: 5-hydroxytryptamine receptor 5A-like [K04161]
HTR5A (122939480): 5-hydroxytryptamine receptor 5A [K04161]
HTR6 (122927046): 5-hydroxytryptamine receptor 6 [K04162]
HTR7 (122942427): 5-hydroxytryptamine receptor 7 [K04163]
122926554: 5-hydroxytryptamine receptor 7 [K04163]
122935398: trace amine-associated receptor 3-like [K05051]
122935399: trace amine-associated receptor 4-like [K05051]
122935402: trace amine-associated receptor 4-like [K05051]
122935906: trace amine-associated receptor 1-like [K05051]
AGT (122936192): angiotensinogen [K09821]
AGTR1 (122935012): type-1 angiotensin II receptor [K04166]
122931463: type-2 angiotensin II receptor-like [K04166]
AGTR2 (122946649): type-2 angiotensin II receptor [K04167]
APELA (122925470): apelin receptor early endogenous ligand [K25355]
APLNR (122933427): apelin receptor [K04174]
122929722: bombesin-like [K05223]
GRP (122937386): gastrin-releasing peptide [K05224]
NMBR (122936292): neuromedin-B receptor [K04168]
GRPR (122933232): gastrin-releasing peptide receptor [K04169]
BRS3 (122919768): bombesin receptor subtype-3 [K04170]
122934424: T-kininogen 1-like isoform X1 [K03898]
122936091: T-kininogen 1-like [K03898]
122936275: T-kininogen 2-like isoform X1 [K03898]
122936326: T-kininogen 2-like [K03898]
122921832: B2 bradykinin receptor-like [K03916]
122921909: B2 bradykinin receptor-like [K03916]
122921669: B2 bradykinin receptor-like [K03916]
122922745: complement C3-like [K03990]
122925554: venom factor-like [K03990]
122925555: complement C3-like [K03990]
122925556: venom factor-like [K03990]
C3 (122927154): complement C3 [K03990]
122927155: LOW QUALITY PROTEIN: venom factor-like [K03990]
122927156: A.superbus venom factor 1-like [K03990]
122927157: LOW QUALITY PROTEIN: venom factor-like [K03990]
122927158: venom factor-like [K03990]
122927159: venom factor-like [K03990]
122941250: C3a anaphylatoxin chemotactic receptor-like [K04009]
C5 (122946622): complement C5 [K03994]
122946215: C3a anaphylatoxin chemotactic receptor-like [K04010]
122926718: chemokine-like receptor 1 [K04173]
CCK (122939591): cholecystokinin [K05226]
122923127: cholecystokinin receptor-like isoform X1 [K04194]
CCKAR (122930937): cholecystokinin receptor type A [K04194]
122923129: endothelin-1-like [K16366]
EDN1 (122938964): endothelin-1 [K16366]
EDN2 (122933282): endothelin-2 isoform X1 [K16367]
EDN3 (122941503): endothelin-3 [K05227]
EDNRA (122943035): endothelin-1 receptor [K04197]
EDNRB (122931199): endothelin receptor type B [K04198]
122919387: endothelin receptor type B-like [K04198]
GAL (122920066): galanin peptides [K05244]
122926149: galanin peptides-like [K05244]
SPX (122926120): spexin [K25694]
GALR1 (122939014): galanin receptor type 1 [K04230]
GALR2 (122942394): galanin receptor type 2 [K04231]
122945644: galanin receptor 2b-like [K04231]
GALR3 (122944023): galanin receptor type 3 [K04232]
122944083: ghrelin-like [K05254]
GHSR (122935947): growth hormone secretagogue receptor type 1 [K04284]
122919759: growth hormone secretagogue receptor type 1-like [K04284]
122927958: G-protein coupled receptor 54-like [K08374]
122944014: G-protein coupled receptor 54-like [K08374]
122944020: G-protein coupled receptor 54-like [K08374]
POMC (122936295): pro-opiomelanocortin [K05228]
MC2R (122939365): adrenocorticotropic hormone receptor [K04200]
MC3R (122942274): melanocortin receptor 3 [K04201]
MC4R (122938891): melanocortin receptor 4 [K04202]
MC5R (122939146): melanocortin receptor 5 [K04203]
MLNR (122931367): motilin receptor [K05266]
122941834: neuromedin-U-like isoform X1 [K05249]
122925315: neuromedin-U-like [K05249]
NMS (122933333): neuromedin-S isoform X1 [K25690]
NMUR1 (122935315): neuromedin-U receptor 1 [K05052]
122926329: neuromedin-U receptor 1-like [K05052]
NMUR2 (122926075): neuromedin-U receptor 2 [K05053]
NPVF (122939556): pro-FMRFamide-related neuropeptide VF [K25692]
NPFFR1 (122941519): neuropeptide FF receptor 1 [K04240]
NPFFR2 (122925726): neuropeptide FF receptor 2 isoform X1 [K08375]
NPS (122940718): neuropeptide S [K25691]
NPSR1 (122938667): neuropeptide S receptor [K08376]
NPY (122939406): pro-neuropeptide Y [K05232]
PYY (122942388): peptide YY [K05233]
NPY1R (122940727): LOW QUALITY PROTEIN: neuropeptide Y receptor type 1 [K04204]
122926482: neuropeptide Y receptor type 2-like [K04205]
122929489: neuropeptide Y receptor type 1-like [K04206]
122941577: neuropeptide Y receptor type 4-2-like [K04206]
NPY5R (122940600): neuropeptide Y receptor type 5 [K04207]
GPR83 (122933371): probable G-protein coupled receptor 83 [K04210]
NPB (122942348): neuropeptide B [K05267]
NPBWR1 (122939225): neuropeptides B/W receptor type 1 [K05268]
NPBWR2 (122942135): neuropeptides B/W receptor type 2 [K08377]
NTS (122925874): neurotensin/neuromedin N [K05235]
122923313: neurotensin receptor type 1-like [K04211]
122940274: neurotensin receptor type 1-like [K04211]
122940275: neurotensin receptor type 1-like [K04211]
NTSR1 (122941801): neurotensin receptor type 1 [K04211]
PENK (122938952): proenkephalin-A [K18832]
PDYN (122942180): proenkephalin-B [K15840]
PNOC (122935755): prepronociceptin [K25696]
OPRD1 (122932471): delta-type opioid receptor [K04213]
OPRK1 (122938594): kappa-type opioid receptor isoform X1 [K04214]
OPRM1 (122934914): mu-type opioid receptor [K04215]
OPRL1 (122941425): nociceptin receptor isoform X1 [K04216]
QRFP (122923257): orexigenic neuropeptide QRFP [K25693]
122929513: pyroglutamylated RF-amide peptide receptor-like [K08378]
QRFPR (122926074): pyroglutamylated RF-amide peptide receptor [K08378]
HCRTR2 (122936305): orexin receptor type 2 [K04239]
122926883: mesotocin-neurophysin MT [K05243]
OXTR (122943981): oxytocin receptor [K04229]
SST (122922538): somatostatin [K05237]
122926204: somatostatin-2-like [K05238]
SSTR1 (122921733): somatostatin receptor type 1 [K04217]
SSTR2 (122940869): somatostatin receptor type 2 [K04218]
SSTR3 (122944021): somatostatin receptor type 3 [K04219]
SSTR4 (122935746): somatostatin receptor type 4 [K04220]
SSTR5 (122945099): somatostatin receptor type 5 [K04221]
TAC1 (122938990): protachykinin-1 [K05239]
TACR1 (122927450): substance-P receptor isoform X1 [K04222]
TACR3 (122925203): neuromedin-K receptor [K04224]
UTS2B (122935321): urotensin-2B [K24267]
122943115: urotensin-2 receptor-like [K04241]
122926318: urotensin-2 receptor-like [K04241]
122941435: urotensin-2 receptor-like [K04241]
122941559: urotensin-2 receptor-like [K04241]
122926800: vasotocin-neurophysin VT [K05242]
AVPR1A (122925926): vasopressin V1a receptor [K04226]
AVPR1B (122933130): vasopressin V1b receptor [K04227]
AVPR2 (122946391): vasopressin V2 receptor [K04228]
122925841: isotocin receptor-like [K04228]
122920581: prothrombin-like [K01313; EC 3.4.21.5]
122920976: prothrombin-like [K01313; EC 3.4.21.5]
122921050: prothrombin-like [K01313; EC 3.4.21.5]
122930909: mast cell protease 1A-like [K01319; EC 3.4.21.20]
122936378: granzyme A-like [K01352; EC 3.4.21.78]
122936387: granzyme A-like [K01352; EC 3.4.21.78]
122936392: granzyme A-like [K01352; EC 3.4.21.78]
122936408: granzyme A-like isoform X1 [K01352; EC 3.4.21.78]
122936434: granzyme A-like [K01352; EC 3.4.21.78]
PLG (122934628): plasminogen [K01315; EC 3.4.21.7]
122942231: trypsin-like [K01312; EC 3.4.21.4]
122942232: trypsin-like [K01312; EC 3.4.21.4]
122942233: trypsin-like [K01312; EC 3.4.21.4]
122942234: trypsin-like [K01312; EC 3.4.21.4]
122942235: trypsin-like [K01312; EC 3.4.21.4]
122942237: trypsin-like [K01312; EC 3.4.21.4]
122926308: trypsin-like [K01312; EC 3.4.21.4]
122926337: trypsin-3-like [K01312; EC 3.4.21.4]
122940246: trypsin-like [K01312; EC 3.4.21.4]
122940250: anionic trypsin-2-like [K01312; EC 3.4.21.4]
122940557: trypsin-like [K01312; EC 3.4.21.4]
122940569: trypsin-like [K01312; EC 3.4.21.4]
122940594: trypsin-like [K01312; EC 3.4.21.4]
122940595: trypsin-like [K01312; EC 3.4.21.4]
122940604: trypsin-like [K01312; EC 3.4.21.4]
122940610: trypsin-like [K01312; EC 3.4.21.4]
122940611: trypsin-like [K01312; EC 3.4.21.4]
122940612: trypsin-like [K01312; EC 3.4.21.4]
122940615: trypsin-like [K01312; EC 3.4.21.4]
122940621: trypsin-like [K01312; EC 3.4.21.4]
122940633: trypsin-like [K01312; EC 3.4.21.4]
122940645: trypsin-like [K01312; EC 3.4.21.4]
122926985: trypsin-like [K01312; EC 3.4.21.4]
122940712: trypsin-like [K01312; EC 3.4.21.4]
122938788: trypsin-3-like [K01312; EC 3.4.21.4]
122936018: proteinase-activated receptor 1-like [K03914]
122936061: proteinase-activated receptor 1-like [K03914]
122936072: proteinase-activated receptor 1-like [K03914]
122929454: proteinase-activated receptor 1-like [K03914]
122929461: proteinase-activated receptor 1-like [K03914]
122929467: proteinase-activated receptor 1-like [K03914]
122929482: proteinase-activated receptor 1-like [K03914]
122929491: proteinase-activated receptor 1-like [K03914]
F2RL1 (122936052): proteinase-activated receptor 2 [K04234]
F2RL2 (122924725): proteinase-activated receptor 3 [K04235]
F2RL3 (122931296): proteinase-activated receptor 4 [K04236]
PRLHR (122929613): prolactin-releasing peptide receptor [K04314]
122939574: prolactin-releasing peptide receptor-like [K04314]
PMCH (122928105): pro-MCH [K05229]
122945505: uncharacterized protein LOC122945505 [K04320]
122945812: melanin-concentrating hormone receptor 1-like [K04320]
122927132: melanin-concentrating hormone receptor 1-like [K04320]
MCHR2 (122935725): melanin-concentrating hormone receptor 2 [K05054]
FSHB (122921082): follitropin subunit beta [K05250]
CGA (122936191): glycoprotein hormones alpha chain [K08522]
122935510: follicle-stimulating hormone receptor-like [K04247]
LHCGR (122935112): lutropin-choriogonadotropic hormone receptor [K04248]
122933231: thyrotropin subunit beta-like [K05251]
GPHA2 (122920172): glycoprotein hormone alpha-2 [K25483]
GPHB5 (122922223): glycoprotein hormone beta-5 [K25484]
TSHR (122921558): thyrotropin receptor [K04249]
PTGDR (122922067): LOW QUALITY PROTEIN: prostaglandin D2 receptor [K04332]
122929444: prostaglandin E2 receptor EP1 subtype-like [K04258]
PTGER2 (122922171): prostaglandin E2 receptor EP2 subtype [K04259]
122924954: prostaglandin E2 receptor EP2 subtype-like [K04259]
PTGER3 (122943655): prostaglandin E2 receptor EP3 subtype [K04260]
PTGER4 (122925190): prostaglandin E2 receptor EP4 subtype [K04261]
PTGFR (122943870): prostaglandin F2-alpha receptor [K04262]
TBXA2R (122946526): thromboxane A2 receptor [K04264]
122930291: adenosine receptor A1-like [K04265]
ADORA2A (122934235): adenosine receptor A2a [K04266]
ADORA2B (122930398): adenosine receptor A2b [K04267]
ADORA3 (122930278): adenosine receptor A3 [K04268]
122923232: P2Y purinoceptor 2-like [K04269]
122923234: P2Y purinoceptor 2-like [K04269]
P2RY1 (122934475): P2Y purinoceptor 1 [K04270]
122920745: P2Y purinoceptor 1-like [K04270]
122941410: P2Y purinoceptor 1-like isoform X1 [K04270]
122929286: P2Y purinoceptor 4-like [K04271]
P2RY4 (122919338): P2Y purinoceptor 4 [K04271]
P2RY6 (122923643): P2Y purinoceptor 6 [K04272]
122929343: lysophosphatidic acid receptor 6-like [K04273]
122924293: lysophosphatidic acid receptor 6-like [K04273]
LPAR6 (122933464): lysophosphatidic acid receptor 6 [K04273]
P2RY10 (122946556): putative P2Y purinoceptor 10 isoform X1 [K04274]
P2RY14 (122933996): P2Y purinoceptor 14 [K04299]
P2RY8 (122932658): P2Y purinoceptor 8 [K08386]
P2RY11 (122927172): P2Y purinoceptor 11 [K08387]
122933758: G-protein coupled receptor 35-like [K04276]
122933760: G-protein coupled receptor 35-like [K04276]
CNR1 (122936210): cannabinoid receptor 1 isoform X1 [K04277]
CNR2 (122931932): cannabinoid receptor 2 [K04278]
PTAFR (122931111): platelet-activating factor receptor isoform X1 [K04279]
GNRH1 (122929363): progonadoliberin-1 [K05252]
122926714: progonadoliberin-2 [K05252]
122929550: gonadotropin-releasing hormone II receptor-like [K04280]
122925698: gonadotropin-releasing hormone II receptor-like [K04280]
TRH (122944220): thyrotropin releasing hormone [K05253]
TRHR (122939240): thyrotropin-releasing hormone receptor [K04282]
122920918: thyrotropin-releasing hormone receptor-like [K04282]
122921054: thyrotropin-releasing hormone receptor-like [K04282]
122941784: thyrotropin-releasing hormone receptor-like [K04282]
MTNR1A (122942244): melatonin receptor type 1A [K04285]
GPR50 (122919459): melatonin-related receptor [K04285]
122926495: melatonin receptor type 1A-like [K04285]
122932696: melatonin receptor type 1B [K04286]
122931072: lysophosphatidic acid receptor 1-B-like [K04289]
122920463: lysophosphatidic acid receptor 1-B isoform X1 [K04289]
LPAR2 (122929360): lysophosphatidic acid receptor 2 isoform X1 [K04291]
LPAR3 (122944069): lysophosphatidic acid receptor 3 [K04294]
LPAR4 (122946393): lysophosphatidic acid receptor 4 [K04275]
S1PR1 (122943557): sphingosine 1-phosphate receptor 1 [K04288]
S1PR2 (122927175): sphingosine 1-phosphate receptor 2 [K04292]
S1PR3 (122932869): sphingosine 1-phosphate receptor 3 [K04290]
S1PR4 (122930915): sphingosine 1-phosphate receptor 4 [K04293]
122929295: sphingosine 1-phosphate receptor 1-like [K04295]
122938431: leukotriene B4 receptor 1-like isoform X1 [K04296]
122938969: leukotriene B4 receptor 1-like [K04296]
122920812: leukotriene B4 receptor 1-like [K04296]
122933324: leukotriene B4 receptor 1-like isoform X1 [K04296]
122933337: leukotriene B4 receptor 1-like [K04296]
122933344: LOW QUALITY PROTEIN: leukotriene B4 receptor 1-like [K04296]
122938391: leukotriene B4 receptor 2-like [K04297]
122933319: LOW QUALITY PROTEIN: leukotriene B4 receptor 2-like [K04297]
122927676: mas-related G-protein coupled receptor member H-like isoform X1 [K04303]
RLN3 (122929268): relaxin-3 [K22000]
RLN2 (122932468): prorelaxin H2 [K22000]
122931280: relaxin-3-like [K21999]
INSL5 (122943037): insulin-like peptide INSL5 [K22001]
RXFP1 (122940989): relaxin receptor 1 [K04306]
RXFP2 (122931389): relaxin receptor 2 [K04307]
122919808: relaxin receptor 2-like [K04307]
RXFP3 (122930254): relaxin-3 receptor 1 [K08397]
RXFP4 (122923470): LOW QUALITY PROTEIN: relaxin-3 receptor 2 [K08398]
122935031: cysteinyl leukotriene receptor 2-like [K04322]
CYSLTR1 (122946288): cysteinyl leukotriene receptor 1 isoform X1 [K04322]
CALCB (122921051): calcitonin gene-related peptide 2 isoform X1 [K12332]
ADM (122920643): pro-adrenomedullin [K12333]
122926695: pro-adrenomedullin-like [K12333]
CALCR (122939560): calcitonin receptor [K04576]
CALCRL (122944512): calcitonin gene-related peptide type 1 receptor [K04577]
CRH (122939631): corticoliberin [K05256]
UCN (122922673): urocortin [K23142]
122933970: UI-like [K23142]
UCN3 (122925378): urocortin-3 [K05257]
122942056: corticotropin-releasing factor receptor 1 [K04578]
122938241: corticotropin-releasing factor receptor 2-like [K04579]
122938614: corticotropin-releasing factor receptor 2 isoform X1 [K04579]
GCG (122945829): pro-glucagon [K05259]
122945497: glucagon receptor-like [K04583]
GCGR (122940353): glucagon receptor isoform X1 [K04583]
GLP2R (122940590): glucagon-like peptide 2 receptor [K04582]
PTH (122920707): parathyroid hormone [K05261]
122940867: parathyroid hormone/parathyroid hormone-related peptide receptor-like isoform X1 [K04585]
PTH2R (122945037): parathyroid hormone 2 receptor [K04586]
ADCYAP1 (122939564): pituitary adenylate cyclase-activating polypeptide [K05262]
ADCYAP1R1 (122938169): pituitary adenylate cyclase-activating polypeptide type I receptor [K04587]
SCTR (122923595): secretin receptor [K04588]
VIP (122936223): VIP peptides [K05264]
122942041: vasoactive intestinal polypeptide receptor 1-like [K04589]
122938301: vasoactive intestinal polypeptide receptor-like isoform X1 [K04589]
VIPR2 (122939199): vasoactive intestinal polypeptide receptor 2 isoform X1 [K04590]
GRM1 (122935464): metabotropic glutamate receptor 1 [K04603]
GRM2 (122929316): metabotropic glutamate receptor 2 [K04605]
GRM3 (122925401): metabotropic glutamate receptor 3 [K04606]
GRM4 (122931605): metabotropic glutamate receptor 4 [K04607]
GRM5 (122931933): metabotropic glutamate receptor 5 isoform X1 [K04604]
122946258: metabotropic glutamate receptor 6-like [K04608]
GRM7 (122944223): metabotropic glutamate receptor 7 [K04609]
GRM8 (122927921): metabotropic glutamate receptor 8 [K04610]
GABBR2 (122938782): gamma-aminobutyric acid type B receptor subunit 2 [K04615]
GABBR1 (122946449): gamma-aminobutyric acid type B receptor subunit 1 isoform X1 [K04615]
GPR156 (122923434): probable G-protein coupled receptor 156 [K04617]
PAQR6 (122922318): membrane progestin receptor delta [K26169]
PAQR9 (122935757): membrane progestin receptor epsilon [K26170]
122946141: glutamate receptor ionotropic, NMDA 1 isoform X1 [K05208]
122946147: glutamate receptor ionotropic, NMDA 1-like isoform X1 [K05208]
GRIN2A (122945458): glutamate receptor ionotropic, NMDA 2A [K05209]
GRIN2B (122943814): glutamate receptor ionotropic, NMDA 2B [K05210]
GRIN2C (122941969): glutamate receptor ionotropic, NMDA 2C [K05211]
GRIN2D (122926126): glutamate receptor ionotropic, NMDA 2D [K05212]
GRIN3A (122927601): glutamate receptor ionotropic, NMDA 3A [K05213]
GRIN3B (122927315): glutamate receptor ionotropic, NMDA 3B [K05214]
GABRA2 (122937139): gamma-aminobutyric acid receptor subunit alpha-2 [K05175]
GABRA5 (122931480): gamma-aminobutyric acid receptor subunit alpha-5 [K05175]
122946423: gamma-aminobutyric acid receptor subunit alpha-3-like isoform X1 [K05175]
GABRA1 (122926049): LOW QUALITY PROTEIN: gamma-aminobutyric acid receptor subunit alpha-1 [K05175]
GABRA6 (122926454): gamma-aminobutyric acid receptor subunit alpha-6 [K05175]
GABRB1 (122937296): gamma-aminobutyric acid receptor subunit beta-1 [K05181]
GABRB3 (122932057): gamma-aminobutyric acid receptor subunit beta-3 isoform X1 [K05181]
GABRD (122926170): gamma-aminobutyric acid receptor subunit delta [K05184]
GABRG3 (122932348): gamma-aminobutyric acid receptor subunit gamma-3 isoform X1 [K05186]
GABRG2 (122926453): gamma-aminobutyric acid receptor subunit gamma-2 isoform X1 [K05186]
GABRP (122941453): gamma-aminobutyric acid receptor subunit pi [K05189]
122935000: gamma-aminobutyric acid receptor subunit rho-2-like [K05190]
GABRR3 (122933057): gamma-aminobutyric acid receptor subunit rho-3 [K05190]
122946757: gamma-aminobutyric acid receptor subunit beta-4-like isoform X1 [K05192]
LYPD6 (122945493): ly6/PLAUR domain-containing protein 6 [K25367]
LYPD6B (122945212): ly6/PLAUR domain-containing protein 6B [K25368]
122944381: acetylcholine receptor subunit alpha-1-B [K04803]
122945609: acetylcholine receptor subunit alpha-1-A-like [K04803]
CHRNA2 (122935879): neuronal acetylcholine receptor subunit alpha-2 isoform X1 [K04804]
122929732: neuronal acetylcholine receptor subunit alpha-3-like [K04805]
122941032: neuronal acetylcholine receptor subunit alpha-4-like [K04806]
CHRNA5 (122929682): neuronal acetylcholine receptor subunit alpha-5 [K04807]
122926701: neuronal acetylcholine receptor subunit alpha-6-like [K04808]
122929662: neuronal acetylcholine receptor subunit alpha-7 [K04809]
122926685: neuronal acetylcholine receptor subunit alpha-7-like [K04809]
CHRNA9 (122935695): neuronal acetylcholine receptor subunit alpha-9 [K04810]
CHRNA10 (122926546): neuronal acetylcholine receptor subunit alpha-10 [K04811]
CHRNB2 (122921635): neuronal acetylcholine receptor subunit beta-2 [K04813]
CHRNB3 (122927009): neuronal acetylcholine receptor subunit beta-3 isoform X1 [K04814]
CHRNB4 (122925771): neuronal acetylcholine receptor subunit beta-4 [K04815]
CHRND (122934734): acetylcholine receptor subunit delta [K04816]
122929359: acetylcholine receptor subunit epsilon-like isoform X1 [K04817]
122923909: acetylcholine receptor subunit epsilon-like isoform X1 [K04817]
122923916: LOW QUALITY PROTEIN: acetylcholine receptor subunit epsilon-like [K04817]
CHRNG (122935823): acetylcholine receptor subunit gamma [K04818]
P2RX1 (122933089): P2X purinoceptor 1 isoform X1 [K05215]
P2RX3 (122942124): LOW QUALITY PROTEIN: P2X purinoceptor 3 [K05217]
P2RX4 (122924542): P2X purinoceptor 4 [K05218]
P2RX5 (122932402): P2X purinoceptor 5 isoform X1 [K05219]
P2RX7 (122924544): P2X purinoceptor 7 isoform X1 [K05220]
GRIA1 (122926499): glutamate receptor 1 isoform X1 [K05197]
GRIA2 (122942455): glutamate receptor 2 isoform X1 [K05198]
GRIA3 (122946237): glutamate receptor 3 [K05199]
122925899: glutamate receptor 4 [K05200]
GRIK1 (122933006): glutamate receptor ionotropic, kainate 1 [K05201]
GRIK2 (122936217): glutamate receptor ionotropic, kainate 2 [K05202]
GRIK3 (122930972): glutamate receptor ionotropic, kainate 3 [K05203]
GRIK4 (122934214): glutamate receptor ionotropic, kainate 4 [K05204]
GRIK5 (122927134): glutamate receptor ionotropic, kainate 5 [K05205]
GRID1 (122942072): glutamate receptor ionotropic, delta-1 [K05206]
GRID2 (122944449): glutamate receptor ionotropic, delta-2 [K05207]
GLRA1 (122926072): glycine receptor subunit alpha-1 [K05193]
GLRA2 (122930362): glycine receptor subunit alpha-2 isoform X1 [K05194]
GLRA3 (122932676): glycine receptor subunit alpha-3 [K05195]
GLRB (122941332): glycine receptor subunit beta isoform X1 [K05196]
TRPV1 (122931689): transient receptor potential cation channel subfamily V member 1 [K05222]
TSPO (122926463): translocator protein [K05770]
NR3C1 (122928189): glucocorticoid receptor [K05771]
122941827: somatotropin [K05438]
GHR (122924768): growth hormone receptor isoform X1 [K05080]
THRA (122942577): thyroid hormone receptor alpha isoform X1 [K05547]
THRB (122938051): thyroid hormone receptor beta isoform X1 [K08362]
LEP (122926203): leptin [K05424]
LEPR (122943968): leptin receptor isoform X1 [K05062]
PRL (122939601): prolactin [K05439]
122926151: prolactin-like [K05439]
PRLR (122924888): prolactin receptor [K05081]
PGRMC2 (122943377): membrane-associated progesterone receptor component 2 [K17278]
PGRMC1 (122946365): membrane-associated progesterone receptor component 1 [K17278]
TMEM97 (122932816): sigma intracellular receptor 2 [K26171]

Compounds on the reference map, across all species
ATP; ADP; UDP; L-Glutamate; Glycine; L-Aspartate; UTP; beta-Alanine; Adenosine; Taurine; 4-Aminobutanoate; Histamine; Tryptamine; Progesterone; Tyramine; L-Cysteate; L-Noradrenaline; Prostaglandin E2; Prostaglandin F2alpha; 1-Acyl-sn-glycerol 3-phosphate; Prostaglandin D2; Cortisol; Serotonin; L-Adrenaline; Sphinganine 1-phosphate; Prostaglandin I2; Morphine; Melatonin; Thyroxine; Acetylcholine; Leukotriene B4; Leukotriene C4; Thromboxane A2; Triiodothyronine; Dopamine; Octopamine; 2-Acetyl-1-alkyl-sn-glycero-3-phosphocholine; Porphyrin; Leukotriene D4; Leukotriene E4; Sphingosine 1-phosphate; Lipoxin A4; Calcitonin; Anandamide; N-Acetylaspartylglutamate; N-Arachidonyldopamine; N-Oleoyldopamine; 2-Arachidonoylglycerol; Endomorphin-1; Endomorphin-2; Bombesin; L-Homocysteic acid; Palmitoylethanolamide
